EMBL GEMs Desulfovibrio litoralis DSM 11393: genome-scale metabolic model of Desulfovibrio litoralis DSM 11393
Built automatically with CarveMe from the RefSeq genome (Machado et al. 2018, PMID 30192979).

The model has 1293 reactions, 1005 metabolites and 508 genes. Metabolites by compartment: cytosol 725, periplasm 169, extracellular space 111.
The model file names no subsystems; reactions are grouped by the subsystem or pathway that their identifiers have in BiGG, VMH, KEGG or MetaCyc, so a group may be only a fragment of its pathway.

Subsystems (reactions, genes):
- Glycerophospholipid metabolism: 138, 14
- Cell Envelope Biosynthesis: 119, 39
- Exchange and demand reactions: 112, 0
- Cofactor and Prosthetic Group Biosynthesis: 104, 68
- Transport, Inner Membrane: 86, 27
- Nucleotide Salvage Pathway: 80, 35
- Transport, Outer Membrane Porin: 57, 3
- Lipopolysaccharide Biosynthesis / Recycling: 53, 26
- Alternate Carbon Metabolism: 48, 48
- Membrane Lipid Metabolism: 32, 10
- Transport: 30, 38
- Transport, extracellular: 28, 14
- Inorganic Ion Transport and Metabolism: 23, 11
- Purine and Pyrimidine Biosynthesis: 22, 25
- Arginine and proline metabolism: 21, 19
- Tyrosine, Tryptophan, and Phenylalanine Metabolism: 21, 22
- Glycolysis / Gluconeogenesis: 18, 22
- Transport, Outer Membrane: 17, 3
- Valine, leucine, and isoleucine metabolism: 14, 12
- Reactions with no subsystem: 13, 11
- Threonine and Lysine Metabolism: 12, 12
- Murein Recycling: 11, 12
- PHAs Metabolism: 10, 1
- Murein Biosynthesis: 10, 7
- Citric Acid Cycle: 9, 8
- Cysteine Metabolism: 9, 9
- Glycine and Serine Metabolism: 9, 7
- Histidine metabolism: 9, 10
- Vitamins and Cofactor Biosynthesis: 9, 7
- Membrane Metabolism: 9, 1
- Pentose phosphate pathway: 9, 6
- Oxidative Phosphorylation: 8, 3
- Folate Metabolism: 8, 4
- Alanine and Aspartate Metabolism: 7, 9
- Nitrogen metabolism: 7, 6
- Pyruvate metabolism: 6, 8
- Amino Acid Metabolism: 6, 6
- NAD Metabolism: 6, 3
- Nucleotide Metabolism: 5, 4
- Energy Metabolism: 5, 5
- Nucleotides: 4, 2
- TCA cycle: 4, 6
- Aromatic Compound degradation: 4, 1
- 4 hydroxyphenylacetate catabolism: 4, 0
- Riboflavin metabolism: 3, 2
- Methionine Metabolism: 3, 3
- Fatty acid activation: 3, 2
- Fatty Acid Metabolism: 3, 0
- Glyoxylate and dicarboxylate metabolism: 3, 3
- Glycine, serine, alanine, and threonine metabolism: 3, 2
- Amino acids and related molecules: 3, 4
- Anaplerotic Reactions: 3, 4
- Propanoate metabolism: 2, 1
- Nucleotides and nucleic acids: 2, 0
- Purine synthesis: 2, 1
- Tryptophan metabolism: 2, 1
- Pyrimidine metabolism: 2, 2
- Putative Transporters: 2, 0
- Glutamate metabolism: 2, 2
- Glyoxylate Metabolism: 2, 2
- Methylglyoxal Metabolism: 2, 1
- Nitrite metabolism: 2, 2
- Biomass and maintenance functions: 2, 2
- Sulfur metabolism: 2, 0
- Tyrosine metabolism: 1, 0
- Pyruvate Met: 1, 1
- Thiamine metabolism: 1, 0
- Ubiquinone Biosynthesis: 1, 1
- Cellulose Metabolism: 1, 1
- Purine metabolism: 1, 0
- Folate biosynthesis: 1, 1
- Fatty Acid Degradation: 1, 2
- Fatty acid synthesis: 1, 0
- Fructose and mannose metabolism: 1, 2
- Glycine, serine and threonine metabolism: 1, 0
- One carbon pool by folate: 1, 1
- Central Metabolism: 1, 1
- Calvin cycle/Pentose phosphate pathway: 1, 0
- Butanoate metabolism: 1, 1
- Starch and sucrose metabolism: 1, 1
- Carbohydrates and related molecules: 1, 0
- Respiratory chain: 1, 1
- Nitrate Reduction Pathway: 1, 0
- Photorespiration/Glyoxylate Degredation: 1, 0
- Vitamin B6 metabolism: 1, 1
- Cofactor Metabolism: 1, 1
- Alanine, aspartate and glutamate metabolism: 1, 1
- Oxidoreduction of electron transfer metabolites: 1, 1
- SUCC transport: 1, 1
- FUM transport: 1, 0
- Lipopolysaccharide biosynthesis: 1, 1
- ATP-driven transport: 1, 10
- UREA CYCLE: 1, 0

Biomass reaction Biomass reaction: 0.000215957 10-Formyltetrahydrofolate + 0.497466 L-Alanine + 0.000215957 S-Adenosyl-L-methionine + 0.286451 L-Arginine + 0.233442 L-Asparagine + 0.233442 L-Aspartate + 52.4155 ATP + 0.00504062 Calcium + 0.00504062 Chloride + 0.000557809 Coenzyme A + 9.68419e-05 Co2+ + 0.129292 CTP + 0.000686609 Cu2+ + 0.0886878 L-Cysteine + 0.0253397 DATP + 0.0261638 DCTP + 0.0261638 DGTP + 0.0253397 DTTP + 0.000215957 Flavin adenine dinucleotide oxidized + 0.00650293 Fe2+ + 0.00756142 Fe3+ + 0.254849 L-Glutamine + 0.254849 L-Glutamate + 0.59329 Glycine + 0.208303 GTP + 47.0666 H2O + 0.0917461 L-Histidine + 0.281354 L-Isoleucine + 0.189029 Potassium + 0.436303 L-Leucine + 0.332324 L-Lysine + 0.148832 L-Methionine + 0.00840103 Magnesium + 0.000215957 5,10-Methylenetetrahydrofolate + 0.000669178 Mn2+ + 9.68419e-05 Menaquinol 8 + 0.00177318 Nicotinamide adenine dinucleotide + 0.000432883 Nicotinamide adenine dinucleotide phosphate + 0.179414 L-Phenylalanine + 0.214074 L-Proline + 0.000215957 Pyridoxal 5'-phosphate + 0.000215957 Riboflavin + 0.208977 L-Serine + 0.004201 Sulfate + 0.000215957 5,6,7,8-Tetrahydrofolate + 0.000215957 Thiamine diphosphate + 0.245675 L-Threonine + 0.0550478 L-Tryptophan + 0.133541 L-Tyrosine + 0.0968419 Undecaprenyl-diphospho-N-acetylmuramoyl-(N-acetylglucosamine)-L-ala-D-glu-meso-2,6-diaminopimeloyl-D-ala-D-ala + 0.139553 UTP + 0.409798 L-Valine + 0.000330231 Zinc => 52.2462 ADP + 52.2462 H+ + 52.242 Phosphate + 0.749462 Diphosphate